# Butanoate metabolism - Loxodonta africana (African savanna elephant)
KEGG pathway lav00650
Organism: Loxodonta africana (African savanna elephant) (Eukaryotes > Animals > Mammals > Proboscidea)
Projected from a reference pathway through KEGG orthologs, so not all of it need apply to this organism.
Class: Metabolism > Carbohydrate metabolism

## GABA (gamma-Aminobutyrate) shunt (module M00027, complete in this genome)
1. L-Glutamate => 4-Aminobutanoate. L-Glutamate <=> 4-Aminobutanoate + CO2 (R00261, EC 4.1.1.15). Catalysed by glutamate decarboxylase: 100662733, GAD1 (100666234), GAD2 (100667678).
2. 4-Aminobutanoate <=> Succinate semialdehyde. 4-Aminobutanoate + 2-Oxoglutarate <=> Succinate semialdehyde + L-Glutamate (R01648, EC 2.6.1.19). Catalysed by 4-aminobutyrate aminotransferase / (S)-3-amino-2-methylpropionate transaminase: ABAT (100666671).
3. Succinate semialdehyde => Succinate. Succinate semialdehyde + NAD+ + H2O <=> Succinate + NADH + H+ (R00713, EC 1.2.1.24). Catalysed by succinate-semialdehyde dehydrogenase: ALDH5A1 (100665909).

## Ketone body biosynthesis, acetyl-CoA => acetoacetate/3-hydroxybutyrate/acetone (module M00088, partly present)
1. Acetyl-CoA <=> Acetoacetyl-CoA. 2 Acetyl-CoA <=> CoA + Acetoacetyl-CoA (R00238, EC 2.3.1.9). Catalysed by acetyl-CoA C-acetyltransferase: ACAT1 (100660698), ACAT2 (100663457).
2. Acetoacetyl-CoA + Acetyl-CoA => (S)-3-Hydroxy-3-methylglutaryl-CoA. (S)-3-Hydroxy-3-methylglutaryl-CoA + CoA <=> Acetyl-CoA + H2O + Acetoacetyl-CoA (R01978, EC 2.3.3.10). Catalysed by hydroxymethylglutaryl-CoA synthase: HMGCS1 (100661527).
3. (S)-3-Hydroxy-3-methylglutaryl-CoA => Acetoacetate + Acetyl-CoA. (S)-3-Hydroxy-3-methylglutaryl-CoA <=> Acetyl-CoA + Acetoacetate (R01360, EC 4.1.3.4). Catalysed by hydroxymethylglutaryl-CoA lyase: HMGCLL1 (100666978), HMGCL (100667236).
4. Acetoacetate <=> (R)-3-Hydroxybutanoate. (R)-3-Hydroxybutanoate + NAD+ <=> Acetoacetate + NADH + H+ (R01361, EC 1.1.1.30). Catalysed by 3-hydroxybutyrate dehydrogenase: BDH1 (100670904).
5. From the product of step 3: Acetoacetate => Acetone. Reaction R01366. No gene is listed for this step.

## Further reactions
* Acetoacetate <=> Acetoacetyl-CoA. Succinyl-CoA + Acetoacetate <=> Succinate + Acetoacetyl-CoA (R00410, EC 2.8.3.5). Catalysed by 3-oxoacid CoA-transferase: OXCT1 (100669554), 104846362, OXCT2 (104846363).
* Acetoacetate => Acetoacetyl-CoA. ATP + Acetoacetate + CoA <=> AMP + Diphosphate + Acetoacetyl-CoA (R01357, EC 6.2.1.16). Catalysed by acetoacetyl-CoA synthetase: AACS (100670937).
* Butanoyl-CoA => Crotonoyl-CoA. Butanoyl-CoA + FAD <=> FADH2 + Crotonoyl-CoA (R01175, EC 1.3.8.1). Catalysed by butyryl-CoA dehydrogenase: ACADS (100669421).
* Butanoic acid => Butanoyl-CoA. ATP + Butanoic acid + CoA <=> AMP + Diphosphate + Butanoyl-CoA (R01176, EC 6.2.1.2). Catalysed by medium-chain acyl-CoA synthetase: 100668288, ACSM3 (100669418); medium-chain acyl-CoA ligase / lipoate-activating enzyme: ACSM1 (100668576).
* Crotonoyl-CoA <=> (S)-3-Hydroxybutanoyl-CoA. (S)-3-Hydroxybutanoyl-CoA <=> Crotonoyl-CoA + H2O (R03026, EC 4.2.1.17). Catalysed by enoyl-CoA hydratase: ECHS1 (100655867); enoyl-CoA hydratase / 3-hydroxyacyl-CoA dehydrogenase / 3,2-trans-enoyl-CoA isomerase: EHHADH (100677184); enoyl-CoA hydratase / long-chain 3-hydroxyacyl-CoA dehydrogenase: HADHA (100675857).
* (S)-3-Hydroxybutanoyl-CoA <=> Acetoacetyl-CoA. (S)-3-Hydroxybutanoyl-CoA + NAD+ <=> Acetoacetyl-CoA + NADH + H+ (R01975, EC 1.1.1.35). Catalysed by 3-hydroxyacyl-CoA dehydrogenase: HADH (100658675); enoyl-CoA hydratase / 3-hydroxyacyl-CoA dehydrogenase / 3,2-trans-enoyl-CoA isomerase: EHHADH.
* 2-Oxoglutarate => 2-Hydroxyglutarate. 2-Hydroxyglutarate + FAD <=> 2-Oxoglutarate + FADH2 (R03534, EC 1.1.99.2). Catalysed by 2-hydroxyglutarate dehydrogenase: L2HGDH (100657343).

## Modules complete in this genome
* GABA (gamma-Aminobutyrate) shunt (M00027)
